MapMan bin: Cell wall organisation > hemicellulose > heteromannan > modification and degradation > endo-beta-1,4-mannanase
Species: Saccharum spontaneum
Database: MapMan bin assignment (PLAZA 5.0)
Identifier: 21.2.3.2.2
Parent bin: Cell wall organisation > hemicellulose > heteromannan > modification and degradation

Genes assigned to this bin (28):
Sspon.01G0029850-1A, Sspon.03G0009680-3C, Sspon.08G0009100-2B, Sspon.08G0009100-1T, Sspon.08G0009100-4D, Sspon.01G0031660-3D, Sspon.01G0031660-2B, Sspon.01G0031660-1A, Sspon.08G0009100-3C, Sspon.02G0044680-2C, Sspon.04G0002690-3D, Sspon.05G0030460-1B, Sspon.02G0044680-1B, Sspon.03G0040800-2D, Sspon.08G0009100-1P, Sspon.08G0009100-1A, Sspon.03G0040800-1P, Sspon.03G0009680-2B, Sspon.05G0030460-2C, Sspon.03G0019010-1A, Sspon.04G0002690-1A, Sspon.01G0029850-2D, Sspon.05G0030460-3D, Sspon.04G0002690-2C, Sspon.03G0009680-1T,
Sspon.05G0021070-1P, Sspon.03G0040800-1C, Sspon.03G0009680-4D
